# TIMP1
Organism: Homo sapiens

Predicted complexes listed under this subunit:
TIMP1, SCNN1A, CST11 [hu.MAP3]